One subsystem of Path2Models BMID000000142102, a genome-scale metabolic model of Encephalitozoon hellem (strain ATCC 50504): 2 reactions and 2 genes.
The model assigns no subsystems; reactions are grouped by the KEGG pathway of their KEGG reaction, so a group may be only a fragment of its pathway. Arrows are two-way because the pipeline did not curate directions.

reaction | equation | compartment | EC | gene rule | PMID
5,10-Methylenetetrahydrofolate:glycine hydroxymethyltransferase | (6R)-5,10-methylenetetrahydrofolate + H2O + glycine <=> L-serine + (6S)-5,6,7,8-tetrahydrofolate | intracellular | 2.1.2.1 | EHEL_010060 or EHEL_011330 | -
L-Serine:glyoxylate aminotransferase | L-serine + glyoxylate <=> glycine + 3-hydroxypyruvate | intracellular | 2.6.1.45 | EHEL_010060 or EHEL_011330 | -

Subsystem: Glyoxylate and dicarboxylate metabolism